# Phytohormone action > cytokinin > perception and signal transduction > B-type ARR response activator

Organism: Zostera marina
Source: MapMan bin assignment (PLAZA 5.0)

Genes assigned to this bin (10):
Zosma01g17200, Zosma01g17270, Zosma01g17300, Zosma01g39760, Zosma02g00230, Zosma02g17740, Zosma03g03830, Zosma05g03170, Zosma05g08120, Zosma06g09200

Identifier: 11.4.2.4
Parent bin: Phytohormone action > cytokinin > perception and signal transduction
